EMBL GEMs Streptomyces violens NRRL ISP 5597: Inorganic Ion Transport and Metabolism
Organism: Streptomyces violens NRRL ISP 5597
33 reactions and 22 genes.
The model file names no subsystems; reactions are grouped by the subsystem or pathway that their identifiers have in BiGG, VMH, KEGG or MetaCyc, so a group may be only a fragment of its pathway.

1. Arsenate reductase (ASR), EC 1.20.4.1
   Arsenate + 2 Reduced glutathione -> Arsenite + Oxidized glutathione + H2O  (cytosol)
   Genes: WP_030249693.1

2. Chloride transport out via proton antiport (2:1) (periplasm) (CLt3_2pp)
   H+ [cytosol] + 2 Chloride [periplasm] -> 2 Chloride [cytosol] + H+ [periplasm]

3. Cobalt (Co+2) ABC transporter (periplasm) (COBALT2abcpp)
   ATP [cytosol] + Co2+ [cytosol] + H2O [cytosol] -> ADP [cytosol] + H+ [cytosol] + Phosphate [cytosol] + Co2+ [periplasm]
   Genes: WP_030263435.1

4. Cobalt (Co+2) transport out via proton antiport (periplasm) (COBALT2t3pp)
   Co2+ [cytosol] + H+ [periplasm] -> H+ [cytosol] + Co2+ [periplasm]
   Genes: WP_051831163.1

5. Cuprous Oxidase (Cu+1) (CU1Opp), EC 1.16.3
   4 Cu+ + 4 H+ + O2 -> 4 Cu2+ + 2 H2O  (periplasm)
   Genes: WP_051830558.1

6. Glycosyl transferase (ENTERGLCT1)
   Enterochelin + UDPglucose -> H+ + UDP + Enterobactin monoglycosylated  (cytosol)
   Genes: WP_030266639.1

7. Glycosyl transferase (ENTERGLCT2)
   UDPglucose + Enterobactin monoglycosylated -> H+ + UDP + Salmochelin-S4  (cytosol)
   Genes: WP_030266639.1

8. FMNH2-dependent monooxygenase (FDMO), EC 1.14.14.5
   Reduced FMN + Isethionic acid + O2 -> FMN + Glycolaldehyde + H+ + H2O + Sulfite  (cytosol)
   Genes: WP_030266699.1

9. FMNH2-dependent monooxygenase (methanesulfonate) (FDMO2), EC 1.14.14.5
   Reduced FMN + Methanesulfonate + O2 -> Formaldehyde + FMN + H+ + H2O + Sulfite  (cytosol)
   Genes: WP_030266699.1

10. FMNH2-dependent monooxygenase (ethanesulfonate) (FDMO3)
   Ethanesulfonate + Reduced FMN + O2 -> Acetaldehyde + FMN + H+ + H2O + Sulfite  (cytosol)
   Genes: WP_030266699.1

11. FMNH2-dependent monooxygenase (butanesulfonate) (FDMO4), EC 1.14.14.5
   Butanesulfonate + Reduced FMN + O2 -> Butanal + FMN + H+ + H2O + Sulfite  (cytosol)
   Genes: WP_030266699.1

12. FMNH2-dependent monooxygenase (sulfoacetate) (FDMO6)
   Reduced FMN + O2 + Sulfoacetate -> FMN + Glyoxylate + H+ + H2O + Sulfite  (cytosol)
   Genes: WP_030266699.1

13. Enterochelin transport (secretion periplasm) (FEENTERtex)
   Enterochelin [periplasm] + H+ [periplasm] -> H+ [cytosol] + Enterochelin [extracellular space]
   Genes: WP_037959700.1

14. Magnesium (Mg+2) ABC transporter (ubtake, periplasm) (MG2uabcpp), EC 3.6.3.2
   ATP [cytosol] + H2O [cytosol] + Magnesium [periplasm] -> ADP [cytosol] + H+ [cytosol] + Magnesium [cytosol] + Phosphate [cytosol]
   Genes: WP_030253188.1

15. Manganese (Mn+2) transport out via proton antiport (periplasm) (MN2t3pp)
   Mn2+ [cytosol] + H+ [periplasm] -> H+ [cytosol] + Mn2+ [periplasm]
   Genes: WP_051831163.1

16. Molybdate transport via ABC system (periplasm) (MOBDabcpp), EC 3.6.3.29
   ATP [cytosol] + H2O [cytosol] + Molybdate [periplasm] -> ADP [cytosol] + H+ [cytosol] + Molybdate [cytosol] + Phosphate [cytosol]
   Genes: WP_078600621.1 and WP_078601121.1

17. Sodium proton antiporter (H:NA is 2) (periplasm) (NAt3_2pp)
   Sodium [cytosol] + 2 H+ [periplasm] -> 2 H+ [cytosol] + Sodium [periplasm]
   Genes: WP_051831419.1

18. Sodium transport out via proton antiport (cytoplasm to periplasm) (NAt3pp)
   Sodium [cytosol] + H+ [periplasm] -> H+ [cytosol] + Sodium [periplasm]
   Genes: WP_030266160.1 or WP_037960580.1 or WP_078599957.1 or WP_078600289.1

19. O2 transport via diffusion (periplasm) (O2tpp)
   O2 [periplasm] <-> O2 [cytosol]
   Genes: none (spontaneous)

20. Phosphate reversible transport via symport (periplasm) (PIt2rpp)
   H+ [periplasm] + Phosphate [periplasm] <-> H+ [cytosol] + Phosphate [cytosol]
   Genes: WP_030267456.1

21. Salmochelin S4 transport secretion periplasm (SALCHS4tex)
   H+ [periplasm] + Salmochelin-S4 [periplasm] -> H+ [cytosol] + Salmochelin-S4 [extracellular space]

22. Sulfate transport via ABC system (periplasm) (SULabcpp), EC 3.6.3.25
   ATP [cytosol] + H2O [cytosol] + Sulfate [periplasm] -> ADP [cytosol] + H+ [cytosol] + Phosphate [cytosol] + Sulfate [cytosol]
   Genes: WP_078600621.1 and WP_078601121.1

23. Thiosulfate transport via ABC system (periplasm) (TSULabcpp), EC 3.6.3.25
   ATP [cytosol] + H2O [cytosol] + Thiosulfate [periplasm] -> ADP [cytosol] + H+ [cytosol] + Phosphate [cytosol] + Thiosulfate [cytosol]
   Genes: WP_078600621.1 and WP_078601121.1

24. Zinc (Zn+2) transport out via proton antiport (periplasm) (ZN2t3pp)
   Zinc [cytosol] + H+ [periplasm] -> H+ [cytosol] + Zinc [periplasm]
   Genes: WP_051831163.1

25. Cadmium (Cd+2) transport out via proton antiport (periplasm) (CD2t3pp)
   Cadmium [cytosol] + H+ [periplasm] -> H+ [cytosol] + Cadmium [periplasm]
   Genes: WP_051831163.1

26. Cadmium (+2) transport in via permease (no H+) (CD2tpp)
   Cadmium [periplasm] -> Cadmium [cytosol]

27. Iron (II) transport via ABC system (periplasm) (FE2abcpp)
   ATP [cytosol] + H2O [cytosol] + Fe2+ [periplasm] -> ADP [cytosol] + Fe2+ [cytosol] + H+ [cytosol] + Phosphate [cytosol]
   Genes: WP_030261069.1

28. Iron (Fe+2) transport out via proton antiport (periplasm) (FE2t3pp)
   Fe2+ [cytosol] + H+ [periplasm] -> H+ [cytosol] + Fe2+ [periplasm]
   Genes: WP_051831163.1

29. Ferroxidase (FEROpp), EC 1.16.3.1
   4 Fe2+ + 4 H+ + O2 -> 4 Fe3+ + 2 H2O  (periplasm)
   Genes: WP_051830558.1

30. Potassium transport in via proton symport (periplasm) (Kt2pp)
   H+ [periplasm] + Potassium [periplasm] -> H+ [cytosol] + Potassium [cytosol]
   Genes: WP_030260898.1 or WP_030260911.1

31. Potassium transport out via proton antiport (periplasm) (Kt3pp)
   Potassium [cytosol] + H+ [periplasm] -> H+ [cytosol] + Potassium [periplasm]
   Genes: WP_030260911.1 or WP_078599957.1 or WP_078600289.1

32. Nickle (Ni+2) transport out via proton antiport (periplasm) (NI2t3pp)
   Nickel [cytosol] + H+ [periplasm] -> H+ [cytosol] + Nickel [periplasm]
   Genes: WP_051831163.1

33. Nickel transport via ABC system (uptake, periplasm) (NI2uabcpp), EC 3.6.3.24
   ATP [cytosol] + H2O [cytosol] + Nickel [periplasm] -> ADP [cytosol] + H+ [cytosol] + Nickel [cytosol] + Phosphate [cytosol]
   Genes: WP_030262017.1 and WP_030262020.1 and WP_030262022.1

Genes: WP_030249693.1, WP_051831163.1, WP_030263435.1, WP_051830558.1, WP_030266639.1, WP_030266699.1, WP_030261069.1, WP_037959700.1, WP_030260898.1, WP_030260911.1, WP_078599957.1, WP_078600289.1, WP_030253188.1, WP_078600621.1, WP_078601121.1, WP_051831419.1, WP_030266160.1, WP_037960580.1, WP_030262017.1, WP_030262020.1, WP_030262022.1, WP_030267456.1